Pathway: Oxidative phosphorylation - Yersinia pseudotuberculosis IP 31758 (serotype O:1b)
KEGG pathway ypi00190
Organism: Yersinia pseudotuberculosis IP 31758 (serotype O:1b) (Prokaryotes > Bacteria > Enterobacteria > Yersinia)
Derived from the reference map by orthology, which does not show that the pathway is active here.
Class: Metabolism > Energy metabolism

## Reactions
- Succinate + Quinone => Fumarate + Hydroquinone. Quinone + Succinate <=> Hydroquinone + Fumarate (R02164, EC 1.3.5.1). Catalysed by succinate dehydrogenase flavoprotein subunit: sdhA (YpsIP31758_2883); succinate dehydrogenase iron-sulfur subunit: sdhB (YpsIP31758_2882); succinate dehydrogenase cytochrome b subunit: sdhC (YpsIP31758_2885); succinate dehydrogenase membrane anchor subunit: sdhD (YpsIP31758_2884); succinate dehydrogenase flavoprotein subunit: frdA (YpsIP31758_3667); succinate dehydrogenase iron-sulfur subunit: frdB (YpsIP31758_3668); succinate dehydrogenase subunit C: frdC (YpsIP31758_3669); succinate dehydrogenase subunit D: frdD (YpsIP31758_3670).
- Ubiquinone + NADH + H+ => Ubiquinol + NAD+. Ubiquinone + NADH + H+ + 4 H+ <=> Ubiquinol + NAD+ + 4 H+ (R11945, EC 7.1.1.2). Catalysed by NADH-quinone oxidoreductase subunit A: nuoA (YpsIP31758_1454); NADH-quinone oxidoreductase subunit B: nuoB (YpsIP31758_1455); NADH-quinone oxidoreductase subunit F: nuoF (YpsIP31758_1458); NADH-quinone oxidoreductase subunit G: nuoG (YpsIP31758_1459); NADH-quinone oxidoreductase subunit H: nuoH (YpsIP31758_1460); NADH-quinone oxidoreductase subunit I: nuoI (YpsIP31758_1461); NADH-quinone oxidoreductase subunit J: nuoJ (YpsIP31758_1462); NADH-quinone oxidoreductase subunit K: nuoK (YpsIP31758_1463); NADH-quinone oxidoreductase subunit L: nuoL (YpsIP31758_1464); NADH-quinone oxidoreductase subunit M: nuoM (YpsIP31758_1465); NADH-quinone oxidoreductase subunit N: nuoN (YpsIP31758_1466); NADH-quinone oxidoreductase subunit C/D: nuoCD (YpsIP31758_1456).

## Other genes on the map
- ndh (YpsIP31758_1594): NADH dehydrogenase [K03885; EC 1.6.5.9]
- cyoE (YpsIP31758_3102): protoheme IX farnesyltransferase [K02257; EC 2.5.1.141]
- cyoD (YpsIP31758_3101): cytochrome o ubiquinol oxidase, subunit IV [K02300]
- cyoC (YpsIP31758_3100): cytochrome o ubiquinol oxidase, subunit III [K02299]
- cyoB (YpsIP31758_3099): cytochrome o ubiquinol oxidase, subunit I [K02298; EC 7.1.1.3]
- cyoA (YpsIP31758_3098): cytochrome o ubiquinol oxidase, subunit II [K02297; EC 7.1.1.3]
- cydA (YpsIP31758_2876): cytochrome d ubiquinol oxidase, subunit I [K00425; EC 7.1.1.7]
- cydB (YpsIP31758_2875): cytochrome d ubiquinol oxidase, subunit II [K00426; EC 7.1.1.7]
- YpsIP31758_2874: cyd operon protein YbgT [K00424; EC 7.1.1.7]
- atpA (YpsIP31758_4178): ATP synthase F1, alpha subunit [K02111; EC 7.1.2.2, 7.2.2.1]
- atpD (YpsIP31758_4176): ATP synthase F1, beta subunit [K02112; EC 7.1.2.2, 7.2.2.1]
- atpG (YpsIP31758_4177): ATP synthase F1, gamma subunit [K02115]
- atpH (YpsIP31758_4179): ATP synthase F1, delta subunit [K02113]
- atpC (YpsIP31758_4175): ATP synthase F1, epsilon subunit [K02114]
- atpB (YpsIP31758_4182): ATP synthase F0, A subunit [K02108]
- atpF (YpsIP31758_4180): ATP synthase F0, B subunit [K02109]
- atpE (YpsIP31758_4181): ATP synthase F0, C subunit [K02110]
- ppa (YpsIP31758_3622): inorganic pyrophosphatase [K01507; EC 3.6.1.1]
- ppk (YpsIP31758_1227): polyphosphate kinase [K00937; EC 2.7.4.1]

## Compounds on the reference map, across all species
H2O; ATP; NAD+; NADH; Oxygen; ADP; Orthophosphate; Diphosphate; Succinate; H+; Fumarate; Triphosphate

## Modules complete in this genome
- Fumarate reductase, prokaryotes (M00150)
- Cytochrome bd ubiquinol oxidase (M00153)
- Succinate dehydrogenase, prokaryotes (M00149)
- Cytochrome o ubiquinol oxidase (M00417)
- F-type ATPase, prokaryotes and chloroplasts (M00157)
